EMBL GEMs Acidovorax delafieldii CCH4 A2: Membrane Metabolism
Organism: Acidovorax delafieldii CCH4 A2
10 reactions.
The model file names no subsystems; reactions are grouped by the subsystem or pathway that their identifiers have in BiGG, VMH, KEGG or MetaCyc, so a group may be only a fragment of its pathway.

- 3 H+ + (S)-Methylmalonyl-CoA + 2 NADPH + Arachidic acid -> CO2 + CoA + H2O + 2 NADP+ + Methyl behenic acid in the cytosol. FASm220, no gene assigned.
- 3 H+ + (S)-Methylmalonyl-CoA + 2 NADPH + Methyl behenic acid -> CO2 + CoA + H2O + 2 NADP+ + Dimethyl lignoceric acid in the cytosol. FASm240, no gene assigned.
- 3 H+ + (S)-Methylmalonyl-CoA + 2 NADPH + Dimethyl lignoceric acid -> CO2 + CoA + H2O + 2 NADP+ + Tri-methyl hexacosanoate in the cytosol. FASm260, no gene assigned.
- 3 H+ + (S)-Methylmalonyl-CoA + 2 NADPH + Tri-methyl hexacosanoate -> CO2 + CoA + H2O + 2 NADP+ + Tetra-methyl octacosanoate in the cytosol. FASm280, no gene assigned.
- 2 H+ + 2 Tetra-methyl octacosanoate + Phthiocerol A -> 2 H2O + Phthiocerol dimycocerosate A (Mtb) in the cytosol. PDIMAS, no gene assigned.
- 5 L Glutamyl L alanine -> L-Alanine + 5-Oxoproline in the cytosol. GGLUCT2, no gene assigned.
- 14 H+ + 2 Malonyl-CoA + 2 (S)-Methylmalonyl-CoA + 10 NADPH + Eicosanoyl-ACP (n-C20:0) -> 2 CO2 + 4 CoA + 5 H2O + 10 NADP+ + Phthiocerol precursor bound ACP in the cytosol. PREPTHS, no gene assigned.
- H2O + Phthiocerol precursor bound ACP -> Acyl carrier protein + H+ + Phthiocerol precursor in the cytosol. PREPHACPH, no gene assigned.
- H+ + Phthiocerol precursor -> CO2 + Phthiodolone in the cytosol. PHTHDLS, no gene assigned.
- S-Adenosyl-L-methionine + NADPH + Phthiodolone -> S-Adenosyl-L-homocysteine + NADP+ + Phthiocerol A in the cytosol. PHTHS, no gene assigned.